Solute transport > carrier-mediated transport > CDF superfamily > CDF family > manganese cation transporter (Mn-CDF)
Calamus simplicifolius, MapMan bin assignment (PLAZA 5.0)

Identifier: 24.2.9.2.2
Parent bin: Solute transport > carrier-mediated transport > CDF superfamily > CDF family

Genes assigned to this bin (15):
CALSI_Maker00004610 CALSI_Maker00006252 CALSI_Maker00006254 CALSI_Maker00020722 CALSI_Maker00021312 CALSI_Maker00021330 CALSI_Maker00021332 CALSI_Maker00024664 CALSI_Maker00033573 CALSI_Maker00035057 CALSI_Maker00037825 CALSI_Maker00040648 CALSI_Maker00040663 CALSI_Maker00047351 CALSI_Maker00048750
